Toll-like receptor signaling pathway - Gavia stellata (red-throated loon)
KEGG pathway gste04620
Organism: Gavia stellata (red-throated loon) (Eukaryotes > Animals > Birds > other Neoaves)
Derived from the reference map by orthology, which does not show that the pathway is active here.
Only part of this genome's gene assignments is listed here.
Class: Organismal Systems > Immune system

Specific families of pattern recognition receptors are responsible for detecting microbial pathogens and generating innate immune responses. Toll-like receptors (TLRs) are membrane-bound receptors identified as homologs of Toll in Drosophila. Mammalian TLRs are expressed on innate immune cells, such as macrophages and dendritic cells, and respond to the membrane components of Gram-positive or Gram-negative bacteria. Pathogen recognition by TLRs provokes rapid activation of innate immunity by inducing production of proinflammatory cytokines and upregulation of costimulatory molecules. TLR signaling pathways are separated into two groups: a MyD88-dependent pathway that leads to the production of proinflammatory cytokines with quick activation of NF-{kappa}B and MAPK, and a MyD88-independent pathway associated with the induction of IFN-beta and IFN-inducible genes, and maturation of dendritic cells with slow activation of NF-{kappa}B and MAPK.

## Interactions and regulation (reference wiring, genes placed by orthology)
- Key: -> activation, -| inhibition, => induced expression, =| repressed expression, --- binding, -+- dissociation, ..> indirect effect, -/- lost interaction, ... state change.
- RAC1 -> PIK3CD group (PIK3CD, PIK3CB, PIK3CA, PIK3R1, PIK3R3, PIK3R2)
- PIK3CD group -> AKT3/AKT1/AKT2 (indirect effect)
- AKT3/AKT1/AKT2 -> NFKB1 (indirect effect)
- NFKB1 => IL12B; 104254402 [IL8] group (104254402 [IL8], 104259682 [IL8], 104259683 [IL8], 104259687 [IL8]); CCL5; 104258534 [CCL4]/104264740 [CCL4]
- LY96 --- TLR4
- TLR4 -> MYD88
- MYD88 -> IRAK4; FADD
- FADD -> CASP8/104262083 [CASP8]
- IRAK4 -> TRAF6
- CD14 -> TLR4
- the complex of MYD88 + TIRAP -> TRAF6
- TAB1 --- TAB2
- the complex of IKBKB + CHUK -> NFKB1
- IKBKB phosphorylates NFKBIA
- NFKBIA -| NFKB1
- TLR5 -> MYD88
- RIPK1 -| TRAF6
- MAP3K8 -| NFKB1
- MAP3K8 phosphorylates MAP2K1/MAP2K2
- MAP2K1/MAP2K2 phosphorylates MAPK1
- MAPK1 -> JUN
- JUN => IL12B; 104254402 [IL8] group; CCL5; 104258534 [CCL4]/104264740 [CCL4]
- MAP2K3/MAP2K6 phosphorylates MAPK11 group (MAPK11, MAPK14, MAPK13, MAPK12)
- MAPK11 group -> JUN
- MAP2K4 phosphorylates MAPK9/MAPK8/MAPK10
- MAPK9/MAPK8/MAPK10 phosphorylates JUN
- TLR3 -> TICAM1
- TICAM1 -> TRAF3; the complex of TRAF6 + RIPK1
- TRAF3 -> TBK1
- TLR7 --- MYD88
- IRAK4 --- TRAF6
- 104255408 [IFNA] -> IFNAR1/IFNAR2
- IFNAR1/IFNAR2 -> JAK1; TYK2
- TYK2 -> STAT1
- JAK1 -> STAT1

## Genes
- PIK3CD (104258937): LOW QUALITY PROTEIN: phosphatidylinositol 4,5-bisphosphate 3-kinase catalytic subunit delta isoform [K00922; EC 2.7.1.153]
- PIK3CB (104260572): phosphatidylinositol 4,5-bisphosphate 3-kinase catalytic subunit beta isoform isoform X1 [K00922; EC 2.7.1.153]
- PIK3CA (104261063): LOW QUALITY PROTEIN: phosphatidylinositol 4,5-bisphosphate 3-kinase catalytic subunit alpha isoform [K00922; EC 2.7.1.153]
- FADD (104251734): FAS-associated death domain protein [K02373]
- NFKB1 (104261864): nuclear factor NF-kappa-B p105 subunit [K02580]
- PIK3R1 (104257515): phosphatidylinositol 3-kinase regulatory subunit alpha isoform X1 [K02649]
- PIK3R3 (104259647): LOW QUALITY PROTEIN: phosphatidylinositol 3-kinase regulatory subunit gamma [K02649]
- PIK3R2 (104262659): phosphatidylinositol 3-kinase regulatory subunit beta-like [K02649]
- RIPK1 (104260433): receptor-interacting serine/threonine-protein kinase 1 [K02861; EC 2.7.11.1]
- CD40 (104264236): LOW QUALITY PROTEIN: tumor necrosis factor receptor superfamily member 5 [K03160]
- TRAF3 (104258337): TNF receptor-associated factor 3 [K03174]
- TRAF6 (104254122): TNF receptor-associated factor 6 [K03175; EC 2.3.2.27]
- MAP2K1 (104257768): dual specificity mitogen-activated protein kinase kinase 1 [K04368; EC 2.7.12.2]
- MAP2K2 (104257187): dual specificity mitogen-activated protein kinase kinase 2 [K04369; EC 2.7.12.2]
- MAPK1 (104265038): mitogen-activated protein kinase 1 [K04371; EC 2.7.11.24]
- CD14 (104250443): LOW QUALITY PROTEIN: monocyte differentiation antigen CD14 [K04391]
- RAC1 (104252813): ras-related C3 botulinum toxin substrate 1 [K04392]
- CASP8 (104255507): caspase-8 [K04398; EC 3.4.22.61]
- 104262083: caspase-8-like [K04398; EC 3.4.22.61]
- TAB1 (104261669): TAK1-binding protein 1 [K04403]
- TAB2 (104263509): TAK1-binding protein 2 [K04404]
- MAP3K8 (104261364): mitogen-activated protein kinase kinase kinase 8 [K04415; EC 2.7.11.25]
- MAP2K4 (104254634): dual specificity mitogen-activated protein kinase kinase 4 [K04430; EC 2.7.12.2]
- MAP2K3 (104262007): dual specificity mitogen-activated protein kinase kinase 3 [K04432; EC 2.7.12.2]
- MAP2K6 (104261135): dual specificity mitogen-activated protein kinase kinase 6 [K04433; EC 2.7.12.2]
- MAPK9 (104255912): mitogen-activated protein kinase 9 isoform X1 [K04440; EC 2.7.11.24]
- MAPK8 (104261666): mitogen-activated protein kinase 8 isoform X1 [K04440; EC 2.7.11.24]
- MAPK10 (104262317): mitogen-activated protein kinase 10 [K04440; EC 2.7.11.24]
- MAPK11 (104250287): mitogen-activated protein kinase 11 [K04441; EC 2.7.11.24]
- MAPK14 (104251557): mitogen-activated protein kinase 14 [K04441; EC 2.7.11.24]
- MAPK13 (104251718): mitogen-activated protein kinase 13 [K04441; EC 2.7.11.24]
- MAPK12 (104254581): mitogen-activated protein kinase 12 [K04441; EC 2.7.11.24]
- JUN (104253202): transcription factor AP-1 [K04448]
- AKT3 (104251128): RAC-gamma serine/threonine-protein kinase [K04456; EC 2.7.11.1]
- AKT1 (104253346): RAC-alpha serine/threonine-protein kinase [K04456; EC 2.7.11.1]
- AKT2 (104263412): RAC-beta serine/threonine-protein kinase [K04456; EC 2.7.11.1]
- CHUK (104260485): inhibitor of nuclear factor kappa-B kinase subunit alpha [K04467; EC 2.7.11.10]
- MYD88 (104252140): myeloid differentiation primary response protein MyD88 [K04729]
- IRAK4 (104251131): interleukin-1 receptor-associated kinase 4 [K04733; EC 2.7.11.1]
- NFKBIA (104258165): NF-kappa-B inhibitor alpha [K04734]
- IFNAR1 (104255535): interferon alpha/beta receptor 1 [K05130]
- IFNAR2 (104252921): interferon alpha/beta receptor 2 [K05131]
- LY96 (104262923): lymphocyte antigen 96 [K05400]
- TLR3 (104257272): toll-like receptor 3 [K05401]
- TOLLIP (104257116): toll-interacting protein [K05402]
- TIRAP (104262629): toll-interleukin 1 receptor (TIR) domain-containing adaptor protein [K05403]
- TLR7 (104258555): toll-like receptor 7 [K05404]
- TBK1 (104254181): serine/threonine-protein kinase TBK1 [K05410; EC 2.7.11.10]
- CD80 (104253653): CD80 antigen [K05412]
- CD86 (104257858): T-lymphocyte activation antigen CD86-like [K05413]
- 104255408: interferon epsilon-like [K05414]
- IL12B (104260245): interleukin-12 subunit beta [K05425]
- TICAM1 (104255668): toll-like receptor adapter molecule 1 [K05842]
- SPP1 (104251690): secreted phosphoprotein 1 [K06250]
- IKBKB (104250915): inhibitor of nuclear factor kappa-B kinase subunit beta [K07209; EC 2.7.11.10]
- 104254402: interleukin-8-like [K10030]
- 104259682: interleukin-8-like [K10030]
- 104259683: interleukin-8 [K10030]
- 104259687: interleukin-8-like [K10030]
- TLR4 (104255144): toll-like receptor 4 [K10160]
- TLR5 (104264431): toll-like receptor 5 [K10168]
- JAK1 (104258839): LOW QUALITY PROTEIN: tyrosine-protein kinase JAK1 [K11217; EC 2.7.10.2]
- TYK2 (104254003): LOW QUALITY PROTEIN: non-receptor tyrosine-protein kinase TYK2 [K11219; EC 2.7.10.2]
- STAT1 (104259693): signal transducer and activator of transcription 1-alpha/beta isoform X1 [K11220]
- CCL5 (104252481): C-C motif chemokine 5 [K12499]
- 104258534: C-C motif chemokine 4-like [K12964]
- 104264740: C-C motif chemokine 4 homolog isoform X1 [K12964]
